Pathway: Phenylalanine metabolism - Uruburuella suis
KEGG pathway usu00360
Organism: Uruburuella suis (Prokaryotes > Bacteria > Betaproteobacteria > Uruburuella)
Genes are placed on KEGG's reference pathway by orthology. The organism may not use every step.
Class: Metabolism > Amino acid metabolism

## Reactions
- Phenylpyruvate <=> L-Phenylalanine. L-Phenylalanine + 2-Oxoglutarate <=> Phenylpyruvate + L-Glutamate (R00694, EC 2.6.1.1, 2.6.1.57, 2.6.1.9). Catalysed by aspartate aminotransferase: LVJ78_06665; histidinol-phosphate aminotransferase: hisC (LVJ78_09920); aromatic-amino-acid transaminase: LVJ78_08495.
- D-Phenylalanine => Phenylpyruvate. D-Phenylalanine + H2O + Quinone <=> Phenylpyruvate + Ammonia + Hydroquinone (R01374, EC 1.4.5.1). Catalysed by D-amino-acid dehydrogenase: LVJ78_07920.
- 2-Phenylacetamide => Phenylacetic acid. 2-Phenylacetamide + H2O <=> Phenylacetic acid + Ammonia (R02540, EC 3.5.1.4). Catalysed by amidase: LVJ78_09845.
- Phenylethyl alcohol <=> Phenylacetaldehyde. Phenylethyl alcohol + NAD+ <=> Phenylacetaldehyde + NADH + H+ (R02611, EC 1.1.1.90). Catalysed by aryl-alcohol dehydrogenase: LVJ78_07330.
